One subsystem of KBase model GCF_000025625.1, a genome-scale metabolic model of Natrialba magadii ATCC 43099: 3 reactions and 3 genes.
The model file names no subsystems; reactions are grouped by the subsystem or pathway that their identifiers have in BiGG, VMH, KEGG or MetaCyc, so a group may be only a fragment of its pathway.

1. N2-acetyl-L-aminoadipate kinase, EC 2.7.2.-
   ATP + N2-Acetyl-L-aminoadipate ⇌ ADP + N2-Acetyl-L-aminoadipyl-delta-phosphate  (cytosol)
   Genes: NMAG_RS08455
   KEGG R06842

2. rxn04658, EC 1.2.1.-
   NADPH + H+ + N2-Acetyl-L-aminoadipyl-delta-phosphate → NADP + Phosphate + N2-Acetyl-L-aminoadipate semialdehyde  (cytosol)
   Genes: argC [NMAG_RS08460]
   KEGG R06843

3. rxn04660, EC 3.5.1.-
   H2O + N2-Acetyl-L-lysine ⇌ Acetate + L-Lysine  (cytosol)
   Genes: NMAG_RS08445
   KEGG R06845

Genes: NMAG_RS08455, NMAG_RS08445, argC

Subsystem: L-lysine biosynthesis V